CTP biosynthesis via de novo pathway in Shinella fusca

Class: Pyrimidine metabolism. Proteins placed by automatic annotation (unreviewed entries).

Sub-pathway: UDP from UMP (UMPK route)
Step 1 of 1: UMP kinase (EC 2.7.4.22). Genes: pyrH (HNQ66_001171, A0A7W7YT16)
  UMP + ATP = UDP + ADP [RHEA:24400]

Sub-pathway: CTP from UDP
Step 2 of 2: CTP synthase (glutamine hydrolyzing) (EC 6.3.4.2). Genes: pyrG (HNQ66_001049, A0A7W7YSQ0)
  UTP + L-glutamine + ATP + H2O = CTP + L-glutamate + ADP + phosphate + 2 H(+) [RHEA:26426]
  UTP + NH4(+) + ATP = CTP + ADP + phosphate + 2 H(+) [RHEA:16597]
  L-glutamine + H2O = L-glutamate + NH4(+) [RHEA:15889]
